Pathway: Base excision repair - Plasmodium falciparum 3D7
KEGG pathway pfa03410
Organism: Plasmodium falciparum 3D7 (Eukaryotes > Protists > Alveolates > Apicomplexans)
Genes are placed on KEGG's reference pathway by orthology. The organism may not use every step.
Class: Genetic Information Processing > Replication and repair

Base excision repair (BER) is the predominant DNA damage repair pathway for the processing of small base lesions, derived from oxidation and alkylation damages. BER is normally defined as DNA repair initiated by lesion-specific DNA glycosylases and completed by either of the two sub-pathways: short-patch BER where only one nucleotide is replaced and long-patch BER where 2-13 nucleotides are replaced. Each sub-pathway of BER relies on the formation of protein complexes that assemble at the site of the DNA lesion and facilitate repair in a coordinated fashion. This process of complex formation appears to provide an increase in specificity and efficiency to the BER pathway, thereby facilitating the maintenance of genome integrity by preventing the accumulation of highly toxic repair intermediates.

Genes:
  PF3D7_0218000: replication factor C subunit 2, putative [K10755]
  PF3D7_0219600: replication factor C subunit 1, putative [K10754]
  PF3D7_0308000: DNA polymerase delta small subunit, putative [K02328]
  PF3D7_0408500: flap endonuclease 1 [K04799; EC 3.1.-.-]
  PF3D7_0614800: endonuclease III-like protein 1, putative [K10773; EC 3.2.2.-, 4.2.99.18]
  PF3D7_0630300: DNA polymerase epsilon catalytic subunit A, putative [K02324; EC 2.7.7.7]
  PF3D7_1017000: DNA polymerase delta catalytic subunit [K02327; EC 2.7.7.7]
  PF3D7_1111100: replication factor C subunit 5, putative [K10756]
  PF3D7_1129500: A/G-specific adenine glycosylase, putative [K03575; EC 3.2.2.31]
  PF3D7_1226600: proliferating cell nuclear antigen 2 [K04802]
  PF3D7_1234300: DNA polymerase epsilon subunit B, putative [K02325; EC 2.7.7.7]
  PF3D7_1241700: replication factor C subunit 4, putative [K10755]
  PF3D7_1304100: DNA ligase I [K10747; EC 6.5.1.1, 6.5.1.6, 6.5.1.7]
  PF3D7_1332600: DNA-(apurinic or apyrimidinic site) lyase 1, putative [K10771; EC 3.1.11.2]
  PF3D7_1361900: proliferating cell nuclear antigen 1 [K04802]
  PF3D7_1363200: bifunctional polynucleotide phosphatase/kinase [K08073; EC 3.1.3.32, 2.7.1.78]
  PF3D7_1415000: uracil-DNA glycosylase [K03648; EC 3.2.2.27]
  PF3D7_1463200: replication factor C subunit 3, putative [K10756]
  PF3D7_1467100: DNA-3-methyladenine glycosylase, putative [K03652; EC 3.2.2.21]

References:
  Krwawicz J et al. Bacterial DNA repair genes and their eukaryotic homologues: 1. Mutations in genes involved in base excision repair (BER) and DNA-end processors and their implication in mutagenesis and human disease. Acta Biochim Pol 54:413-34 (2007)
  Almeida KH and Sobol RW. A unified view of base excision repair: lesion-dependent protein complexes regulated by post-translational modification. DNA Repair (Amst) 6:695-711 (2007) doi:10.1016/j.dnarep.2007.01.009
  Moen MN et al. Uracil-DNA glycosylase of Thermoplasma acidophilum directs long-patch base excision repair, which is promoted by deoxynucleoside triphosphates and ATP/ADP, into short-patch repair. J Bacteriol 193:4495-508 (2011) doi:10.1128/JB.00233-11
  Ikeda S and Seki S. [Base excision repair: DNA glycosylase and AP endonuclease] Tanpakushitsu Kakusan Koso 46:916-23 (2001)
